A KEGG organism pathway
Organism: Pseudomonas asgharzadehiana (Prokaryotes > Bacteria > other Gammaproteobacteria > Pseudomonas)
The steps and any description are KEGG's general ones. This genome's genes are matched to them by orthology.

Reaction sequence 1
1. GTP => 2,5-Diamino-6-(5-phospho-D-ribosylamino)pyrimidin-4(3H)-one. GTP + 4 H2O <=> Formate + 2,5-Diamino-6-(5-phospho-D-ribosylamino)pyrimidin-4(3H)-one + 2 Orthophosphate (R00425, EC 3.5.4.25). Catalysed by GTP cyclohydrolase II: ribA (KSS96_25480); 3,4-dihydroxy 2-butanone 4-phosphate synthase / GTP cyclohydrolase II: KSS96_25505, KSS96_09825.
2. 2,5-Diamino-6-(5-phospho-D-ribosylamino)pyrimidin-4(3H)-one => 5-Amino-6-(5'-phosphoribosylamino)uracil. 2,5-Diamino-6-(5-phospho-D-ribosylamino)pyrimidin-4(3H)-one + H2O <=> 5-Amino-6-(5'-phosphoribosylamino)uracil + Ammonia (R03459, EC 3.5.4.26). Catalysed by diaminohydroxyphosphoribosylaminopyrimidine deaminase / 5-amino-6-(5-phosphoribosylamino)uracil reductase: ribD (KSS96_25515).
3. 5-Amino-6-(5'-phosphoribosylamino)uracil => 5-Amino-6-(5'-phospho-D-ribitylamino)uracil. 5-Amino-6-(5'-phospho-D-ribitylamino)uracil + NADP+ <=> 5-Amino-6-(5'-phosphoribosylamino)uracil + NADPH + H+ (R03458, EC 1.1.1.193). Catalysed by diaminohydroxyphosphoribosylaminopyrimidine deaminase / 5-amino-6-(5-phosphoribosylamino)uracil reductase: ribD.
4. 5-Amino-6-(5'-phospho-D-ribitylamino)uracil => 5-Amino-6-(1-D-ribitylamino)uracil. 5-Amino-6-(5'-phospho-D-ribitylamino)uracil + H2O <=> 5-Amino-6-(1-D-ribitylamino)uracil + Orthophosphate (R07280, EC 3.1.3.104). Catalysed by FMN hydrolase / 5-amino-6-(5-phospho-D-ribitylamino)uracil phosphatase: KSS96_27825.
5. New starting compound: D-Ribulose 5-phosphate => L-3,4-Dihydroxybutan-2-one 4-phosphate. D-Ribulose 5-phosphate <=> L-3,4-Dihydroxybutan-2-one 4-phosphate + Formate (R07281, EC 4.1.99.12). Catalysed by 3,4-dihydroxy 2-butanone 4-phosphate synthase / GTP cyclohydrolase II: KSS96_25505, KSS96_09825.
6. 5-Amino-6-(1-D-ribitylamino)uracil + L-3,4-Dihydroxybutan-2-one 4-phosphate => 6,7-Dimethyl-8-(D-ribityl)lumazine. 5-Amino-6-(1-D-ribitylamino)uracil + L-3,4-Dihydroxybutan-2-one 4-phosphate <=> 6,7-Dimethyl-8-(D-ribityl)lumazine + 2 H2O + Orthophosphate (R04457, EC 2.5.1.78). Catalysed by 6,7-dimethyl-8-ribityllumazine synthase: KSS96_22015, ribE (KSS96_25500).
7. 6,7-Dimethyl-8-(D-ribityl)lumazine => Riboflavin. 2 6,7-Dimethyl-8-(D-ribityl)lumazine <=> Riboflavin + 5-Amino-6-(1-D-ribitylamino)uracil (R00066, EC 2.5.1.9). Catalysed by riboflavin synthase: KSS96_25510.
8. Riboflavin => FMN. ATP + Riboflavin <=> ADP + FMN (R00549, EC 2.7.1.26). Catalysed by riboflavin kinase / FMN adenylyltransferase: ribF (KSS96_04640).
9. FMN => FAD. ATP + FMN <=> Diphosphate + FAD (R00161, EC 2.7.7.2). Catalysed by riboflavin kinase / FMN adenylyltransferase: ribF.

Further reactions
- FMN => Riboflavin. FMN + H2O <=> Riboflavin + Orthophosphate (R00548, EC 3.1.3.102). Catalysed by FMN hydrolase / 5-amino-6-(5-phospho-D-ribitylamino)uracil phosphatase: KSS96_27825.
- FMN => Reduced FMN. Reduced FMN + NAD+ <=> FMN + NADH + H+ (R05705, EC 1.5.1.36). Catalysed by 4-hydroxyphenylacetate 3-hydroxylase, reductase component: KSS96_11880.
- Reduced FMN => Dimethylbenzimidazole. Reduced FMN + Oxygen <=> Dimethylbenzimidazole + D-Erythrose 4-phosphate + H2O (R09083, EC 1.13.11.79). Catalysed by 5,6-dimethylbenzimidazole synthase: bluB (KSS96_20755).
- Dimethylallyl phosphate + Reduced FMN => Prenylated FMNH2. Dimethylallyl phosphate + Reduced FMN <=> Prenylated FMNH2 + Orthophosphate (R11225, EC 2.5.1.129). Catalysed by flavin prenyltransferase: ubiX (KSS96_25350).
- FMN => Reduced FMN. Reduced FMN + NADP+ <=> FMN + NADPH + H+ (R05706, EC 1.5.1.38). Catalysed by FMN reductase: ssuE (KSS96_27380), msuE (KSS96_10040).
- Riboflavin => Reduced riboflavin. Reduced riboflavin + NAD+ <=> Riboflavin + NADH + H+ (R09750, EC 1.5.1.36). Catalysed by 4-hydroxyphenylacetate 3-hydroxylase, reductase component: KSS96_11880.
- FAD => FADH2. FADH2 + NAD+ <=> FAD + NADH + H+ (R09748, EC 1.5.1.36). Catalysed by 4-hydroxyphenylacetate 3-hydroxylase, reductase component: KSS96_11880.
- Dimethylallyl diphosphate => Dimethylallyl phosphate. Dimethylallyl diphosphate + H2O <=> Dimethylallyl phosphate + Orthophosphate (R12896, EC 3.6.1.-). Catalysed by ADP-ribose diphosphatase: KSS96_03415.

Compounds on the reference map, across all species
FAD; GTP; FMN; D-Ribulose 5-phosphate; Dimethylallyl diphosphate; Riboflavin; Ribitol; Reduced riboflavin; 5-Amino-6-(5'-phosphoribosylamino)uracil; 2,5-Diamino-6-(5-phospho-D-ribosylamino)pyrimidin-4(3H)-one; FADH2; Prenol; Lumichrome; Reduced FMN; Dimethylbenzimidazole; 6,7-Dimethyl-8-(D-ribityl)lumazine; 5-Amino-6-(5'-phospho-D-ribitylamino)uracil; 5-Amino-6-(1-D-ribitylamino)uracil; 7-Hydroxy-6-methyl-8-ribityllumazine; L-3,4-Dihydroxybutan-2-one 4-phosphate; 2-Amino-5-formylamino-6-(5-phospho-D-ribosylamino)pyrimidin-4(3H)-one; 2,5-Diamino-6-(5-phospho-D-ribitylamino)pyrimidin-4(3H)-one; Dimethylallyl phosphate; Prenylated FMNH2

The pathway described above: Riboflavin metabolism - Pseudomonas asgharzadehiana
KEGG pathway pasg00740
Class: Metabolism > Metabolism of cofactors and vitamins

Modules complete in this genome
- Riboflavin biosynthesis, plants and bacteria, GTP => riboflavin/FMN/FAD (M00125)

Related pathways
- Pentose phosphate pathway; Pentose and glucuronate interconversions; Purine metabolism; Porphyrin metabolism; Terpenoid backbone biosynthesis
